Glyoxylate cycle in Candidatus Protofrankia datiscae

Class: Carbohydrate metabolism. Proteins placed by automatic annotation (unreviewed entries).

Sub-pathway: (S)-malate from isocitrate
Step 2 of 2: malate synthase (EC 2.3.3.9). Genes: FsymDg_2637 (F8B3Y1)
  glyoxylate + acetyl-CoA + H2O = (S)-malate + CoA + H(+) [RHEA:18181]
